Pentose and glucuronate interconversion in Trichococcus palustris

Class: Carbohydrate metabolism. Proteins placed by automatic annotation (unreviewed entries).

Member: mannonate dehydratase (EC 4.2.1.8). Genes: uxuA (Tpal_1565, A0A143YLN1), uxuA (Tpal_2144, A0A143YSH3)
  D-mannonate = 2-dehydro-3-deoxy-D-gluconate + H2O [RHEA:20097]
Member: glucuronate isomerase (EC 5.3.1.12). Genes: uxaC (Tpal_1564, A0A143YNU4)
  aldehydo-D-galacturonate = keto-D-tagaturonate [RHEA:27702]
  D-glucuronate = D-fructuronate [RHEA:13049]
